Dimethylallyl diphosphate biosynthesis in Streptomyces kasugaensis

Class: Isoprenoid biosynthesis. Proteins placed by automatic annotation (unreviewed entries).

Sub-pathway: dimethylallyl diphosphate from (2E)-4-hydroxy-3-methylbutenyl diphosphate
Step 1 of 1: 4-hydroxy-3-methylbut-2-enyl diphosphate reductase (EC 1.17.7.4). Genes: ispH (EYS09_35865, A0A4Q9HJT6)
  isopentenyl diphosphate + 2 oxidized [2Fe-2S]-[ferredoxin] + H2O = (2E)-4-hydroxy-3-methylbut-2-enyl diphosphate + 2 reduced [2Fe-2S]-[ferredoxin] + 2 H(+) [RHEA:24488]
  dimethylallyl diphosphate + 2 oxidized [2Fe-2S]-[ferredoxin] + H2O = (2E)-4-hydroxy-3-methylbut-2-enyl diphosphate + 2 reduced [2Fe-2S]-[ferredoxin] + 2 H(+) [RHEA:24825]

Sub-pathway: dimethylallyl diphosphate from isopentenyl diphosphate
Step 1 of 1: isopentenyl-diphosphate Delta-isomerase (EC 5.3.3.2). Genes: idi (EYS09_06030, A0A4Q9I0Y1)
  isopentenyl diphosphate = dimethylallyl diphosphate [RHEA:23284]
